Pathway: RIG-I-like receptor signaling pathway - Zootoca vivipara (common lizard)
KEGG pathway zvi04622
Organism: Zootoca vivipara (common lizard) (Eukaryotes > Animals > Reptiles > Squamata)
Derived from the reference map by orthology, which does not show that the pathway is active here.
Class: Organismal Systems > Immune system

Interactions and regulation (reference wiring, genes placed by orthology)
TRIM25 activates RIGI by ubiquitination.
RIGI activates MAVS.
MAVS binds TRAF3, TRADD, TRAF2/118076102 [TRAF2]/118078499 [TRAF2] and TRAF6.
TRADD binds TRAF3, TANK and the complex of FADD + RIPK1.
TRAF3 binds TANK.
TRAF2/118076102 [TRAF2]/118078499 [TRAF2] activates MAP3K7.
MAP3K7 indirectly activates NFKB1/RELA and MAPK14 group (MAPK14, MAPK13, MAPK11, MAPK12).
NFKB1/RELA induces expression of IFNK/118075236 [IFNA]/LOC118077107, 118094983 [IL8], TNF and IL12B.
TRAF6 activates MAP3K1.
MAP3K1 indirectly activates NFKB1/RELA, MAPK9/MAPK10/MAPK8 and MAPK14 group.
CYLD group (CYLD, 118089226 [CYLD], 118089857 [CYLD], 118095149 [CYLD]) inhibits RIGI.
RNF125 inhibits RIGI by ubiquitination.
ISG15 binds RIGI.
The complex of ATG5 + ATG12 binds RIGI and MAVS.
STING1 binds MAVS.
SIKE1 inhibits IKBKE.
DDX3X binds TBK1.
PIN1 binds IRF3.
IRF3 induces expression of IFNK/118075236 [IFNA]/LOC118077107.
ADAR inhibits RNA.
DHX58 inhibits RIGI.
DHX58 activates IFIH1.
IFIH1 activates MAVS.
TKFC inhibits IFIH1.
RNF125 inhibits IFIH1 by ubiquitination.
ZNFX1 activates MAVS.
NLRX1 inhibits MAVS.
OTUD5 inhibits TRAF3.
The complex of TANK + AZI2 + TBKBP1 activates IKBKG.
The complex of IKBKE + TBK1 + IKBKG activates IRF3 and IRF7 by phosphorylation.
IRF7 induces expression of IFNK/118075236 [IFNA]/LOC118077107.
FADD activates CASP10.
CASP10 indirectly activates the complex of CHUK + IKBKB + IKBKG.
IKBKB phosphorylates NFKBIB/NFKBIA.
NFKBIB/NFKBIA dissociates from NFKB1/RELA.

Genes
TKFC (118089224): triokinase\/FMN cyclase [K00863; EC 2.7.1.28, 2.7.1.29, 4.6.1.15]
FADD (118085907): FAS-associated death domain protein [K02373]
NFKB1 (118083370): nuclear factor NF-kappa-B p105 subunit [K02580]
NFKBIB (118087433): NF-kappa-B inhibitor beta [K02581]
RIPK1 (118090528): receptor-interacting serine/threonine-protein kinase 1 isoform X1 [K02861; EC 2.7.11.1]
TNF (118076151): tumor necrosis factor [K03156]
TRADD (118087169): tumor necrosis factor receptor type 1-associated DEATH domain protein isoform X1 [K03171]
118076102: TNF receptor-associated factor 1-like [K03173; EC 2.3.2.27]
TRAF2 (118077655): TNF receptor-associated factor 2-like [K03173; EC 2.3.2.27]
118078499: TNF receptor-associated factor 2-like isoform X1 [K03173; EC 2.3.2.27]
TRAF3 (118080386): TNF receptor-associated factor 3 [K03174]
TRAF6 (118089981): TNF receptor-associated factor 6 [K03175; EC 2.3.2.27]
CASP10 (118095885): caspase-8-like [K04400; EC 3.4.22.63]
MAP3K1 (118077342): mitogen-activated protein kinase kinase kinase 1 isoform X1 [K04416; EC 2.7.11.25]
MAP3K7 (118082247): mitogen-activated protein kinase kinase kinase 7 [K04427; EC 2.7.11.25]
MAPK9 (118080395): mitogen-activated protein kinase 9 isoform X1 [K04440; EC 2.7.11.24]
MAPK10 (118084127): mitogen-activated protein kinase 10 [K04440; EC 2.7.11.24]
MAPK8 (118096231): mitogen-activated protein kinase 8 isoform X1 [K04440; EC 2.7.11.24]
MAPK14 (118088107): mitogen-activated protein kinase 14 isoform X1 [K04441; EC 2.7.11.24]
MAPK13 (118088847): mitogen-activated protein kinase 13 isoform X1 [K04441; EC 2.7.11.24]
MAPK11 (118090805): mitogen-activated protein kinase 11 isoform X1 [K04441; EC 2.7.11.24]
MAPK12 (118091073): mitogen-activated protein kinase 12 isoform X1 [K04441; EC 2.7.11.24]
CHUK (118096210): inhibitor of nuclear factor kappa-B kinase subunit alpha [K04467; EC 2.7.11.10]
NFKBIA (118082229): NF-kappa-B inhibitor alpha [K04734]
RELA (118075687): transcription factor p65 [K04735]
TBK1 (118091139): serine\/threonine-protein kinase TBK1 isoform X1 [K05410; EC 2.7.11.10]
IRF3 (118095336): interferon regulatory factor 3 [K05411]
118075236: interferon alpha [K05414]
IFNK (118075241): interferon kappa [K05414]
LOC118077107 (118077107): interferon alpha [K05414]
IL12B (118076513): interleukin-12 subunit beta [K05425]
IKBKB (118085966): inhibitor of nuclear factor kappa-B kinase subunit beta isoform X1 [K07209; EC 2.7.11.10]
IKBKG (118078861): NF-kappa-B essential modulator isoform X1 [K07210]
IKBKE (118088913): inhibitor of nuclear factor kappa-B kinase subunit epsilon isoform X1 [K07211; EC 2.7.11.10]
ATG12 (118076763): ubiquitin-like protein ATG12 [K08336]
ATG5 (118082218): autophagy protein 5 [K08339]
CYLD (118086619): ubiquitin carboxyl-terminal hydrolase CYLD isoform X1 [K08601; EC 3.4.19.12]
118089226: ubiquitin carboxyl-terminal hydrolase CYLD-like [K08601; EC 3.4.19.12]
118089857: ubiquitin carboxyl-terminal hydrolase CYLD-like [K08601; EC 3.4.19.12]
118095149: ubiquitin carboxyl-terminal hydrolase CYLD-like [K08601; EC 3.4.19.12]
IRF7 (118088557): interferon regulatory factor 7 isoform X1 [K09447]
PIN1 (118078532): peptidyl-prolyl cis-trans isomerase NIMA-interacting 1 isoform X1 [K09578; EC 5.2.1.8]
118094983: interleukin 8 [K10030]
TRIM25 (118079567): LOW QUALITY PROTEIN: E3 ubiquitin/ISG15 ligase TRIM25-like [K10652; EC 2.3.2.27]
DDX3X (118085715): ATP-dependent RNA helicase DDX3X isoform X1 [K11594; EC 5.6.2.7]
ISG15 (118076013): ubiquitin-like protein ISG15 [K12159]
RNF125 (118089954): E3 ubiquitin-protein ligase RNF125 isoform X1 [K12170; EC 2.3.2.27]
RIGI (118097520): antiviral innate immune response receptor RIG-I [K12646; EC 5.6.2.6]
IFIH1 (118093458): interferon-induced helicase C domain-containing protein 1 [K12647; EC 5.6.2.6]
MAVS (118079069): mitochondrial antiviral-signaling protein [K12648]
DHX58 (118090641): probable ATP-dependent RNA helicase DHX58 [K12649; EC 5.6.2.6]
TANK (118093404): TRAF family member-associated NF-kappa-B activator [K12650]
AZI2 (118091647): 5-azacytidine-induced protein 2 [K12651]
TBKBP1 (118095238): TANK-binding kinase 1-binding protein [K12652]
NLRX1 (118097165): NLR family member X1 [K12653]
STING1 (118079382): stimulator of interferon genes protein [K12654]
OTUD5 (118097652): OTU domain-containing protein 5 isoform X1 [K12655; EC 3.4.19.12]
SIKE1 (118089280): suppressor of IKK-epsilon [K12656]
ADAR (118075835): double-stranded RNA-specific adenosine deaminase isoform X1 [K12968; EC 3.5.4.37]
ZNFX1 (118089346): NFX1-type zinc finger-containing protein 1 [K27391]
